MapMan bin: Vesicle trafficking > endocytic trafficking > ESCRT-mediated sorting > VPS4-VTA1 ESCRT-disassembly complex > regulatory component VTA1
Species: Pisum sativum
Database: MapMan bin assignment (PLAZA 5.0)
Identifier: 22.4.1.4.2
Parent bin: Vesicle trafficking > endocytic trafficking > ESCRT-mediated sorting > VPS4-VTA1 ESCRT-disassembly complex

Genes assigned to this bin (1):
- Psat2g009920
